Pathway: Biotin metabolism - Pantoea eucalypti
KEGG pathway pey00780
Organism: Pantoea eucalypti (Prokaryotes > Bacteria > Enterobacteria > Pantoea)
Projected from a reference pathway through KEGG orthologs, so not all of it need apply to this organism.
Class: Metabolism > Metabolism of cofactors and vitamins

Pimeloyl-ACP biosynthesis, BioC-BioH pathway, malonyl-ACP => pimeloyl-ACP (module M00572, complete in this genome)
1. Malonyl-[acyl-carrier protein] => Malonyl-[acp] methyl ester. S-Adenosyl-L-methionine + Malonyl-[acyl-carrier protein] <=> S-Adenosyl-L-homocysteine + Malonyl-[acp] methyl ester (R09543, EC 2.1.1.197). Catalysed by malonyl-CoA O-methyltransferase: bioC (EE896_13580).
2. Malonyl-[acp] methyl ester => 3-Ketoglutaryl-[acp] methyl ester. Malonyl-[acp] methyl ester + Malonyl-[acyl-carrier protein] <=> 3-Ketoglutaryl-[acp] methyl ester + CO2 + Acyl-carrier protein (R10115, EC 2.3.1.179, 2.3.1.41). Catalysed by 3-oxoacyl-[acyl-carrier-protein] synthase I: fabB (EE896_05995), EE896_12350; 3-oxoacyl-[acyl-carrier-protein] synthase II: fabF (EE896_12095), fabF (EE896_21460), EE896_12335.
3. 3-Ketoglutaryl-[acp] methyl ester => 3-Hydroxyglutaryl-[acp] methyl ester. 3-Ketoglutaryl-[acp] methyl ester + NADPH + H+ <=> 3-Hydroxyglutaryl-[acp] methyl ester + NADP+ (R10116, EC 1.1.1.100). Catalysed by 3-oxoacyl-[acyl-carrier protein] reductase: EE896_16980, fabG (EE896_12105), fabG (EE896_12340).
4. 3-Hydroxyglutaryl-[acp] methyl ester => Enoylglutaryl-[acp] methyl ester. 3-Hydroxyglutaryl-[acp] methyl ester <=> Enoylglutaryl-[acp] methyl ester + H2O (R10117, EC 4.2.1.59). Catalysed by 3-hydroxyacyl-[acyl-carrier-protein] dehydratase: fabZ (EE896_15525).
5. Enoylglutaryl-[acp] methyl ester => Glutaryl-[acp] methyl ester. Enoylglutaryl-[acp] methyl ester + NADPH + H+ <=> Glutaryl-[acp] methyl ester + NADP+ (R10118, EC 1.3.1.10). Catalysed by enoyl-[acyl-carrier protein] reductase I: fabI (EE896_09055).
6. Glutaryl-[acp] methyl ester => 3-Ketopimeloyl-[acp] methyl ester. Glutaryl-[acp] methyl ester + Malonyl-[acyl-carrier protein] <=> 3-Ketopimeloyl-[acp] methyl ester + CO2 + Acyl-carrier protein (R10119, EC 2.3.1.179, 2.3.1.41). Catalysed by 3-oxoacyl-[acyl-carrier-protein] synthase I: fabB, EE896_12350; 3-oxoacyl-[acyl-carrier-protein] synthase II: fabF, EE896_12335.
7. 3-Ketopimeloyl-[acp] methyl ester => 3-Hydroxypimeloyl-[acp] methyl ester. 3-Ketopimeloyl-[acp] methyl ester + NADPH + H+ <=> 3-Hydroxypimeloyl-[acp] methyl ester + NADP+ (R10120, EC 1.1.1.100). Catalysed by 3-oxoacyl-[acyl-carrier protein] reductase: EE896_16980, fabG.
8. 3-Hydroxypimeloyl-[acp] methyl ester => Enoylpimeloyl-[acp] methyl ester. 3-Hydroxypimeloyl-[acp] methyl ester <=> Enoylpimeloyl-[acp] methyl ester + H2O (R10121, EC 4.2.1.59). Catalysed by 3-hydroxyacyl-[acyl-carrier-protein] dehydratase: fabZ.
9. Enoylpimeloyl-[acp] methyl ester => Pimeloyl-[acyl-carrier protein] methyl ester. Enoylpimeloyl-[acp] methyl ester + NADPH + H+ <=> Pimeloyl-[acyl-carrier protein] methyl ester + NADP+ (R10122, EC 1.3.1.10). Catalysed by enoyl-[acyl-carrier protein] reductase I: fabI.
10. Pimeloyl-[acyl-carrier protein] methyl ester => Pimeloyl-[acyl-carrier protein]. Pimeloyl-[acyl-carrier protein] methyl ester + H2O <=> Pimeloyl-[acyl-carrier protein] + Methanol (R09725, EC 3.1.1.85). Catalysed by pimeloyl-[acyl-carrier protein] methyl ester esterase: bioH (EE896_01795).

Biotin biosynthesis, pimeloyl-ACP/CoA => biotin (module M00123, complete in this genome)
1. Pimeloyl-[acyl-carrier protein] => 8-Amino-7-oxononanoate. Pimeloyl-[acyl-carrier protein] + L-Alanine <=> 8-Amino-7-oxononanoate + Acyl-carrier protein + CO2 (R10124, EC 2.3.1.47). Catalysed by 8-amino-7-oxononanoate synthase: bioF (EE896_13585).
2. New starting compound: Pimeloyl-CoA => 8-Amino-7-oxononanoate. Pimeloyl-CoA + L-Alanine <=> 8-Amino-7-oxononanoate + CoA + CO2 (R03210, EC 2.3.1.47). Catalysed by 8-amino-7-oxononanoate synthase: bioF.
3. 8-Amino-7-oxononanoate => 7,8-Diaminononanoate. S-Adenosyl-L-methionine + 8-Amino-7-oxononanoate <=> S-Adenosyl-4-methylthio-2-oxobutanoate + 7,8-Diaminononanoate (R03231, EC 2.6.1.62). Catalysed by adenosylmethionine---8-amino-7-oxononanoate aminotransferase: bioA (EE896_13595).
4. 7,8-Diaminononanoate => Dethiobiotin. ATP + 7,8-Diaminononanoate + CO2 <=> ADP + Orthophosphate + Dethiobiotin (R03182, EC 6.3.3.3). Catalysed by dethiobiotin synthetase: bioD (EE896_09455), bioD (EE896_13575).
5. Dethiobiotin => Biotin. Dethiobiotin + Sulfur donor + 2 S-Adenosyl-L-methionine + 2 e- + 2 H+ <=> Biotin + 2 L-Methionine + 2 5'-Deoxyadenosine (R01078, EC 2.8.1.6). Catalysed by biotin synthase: bioB (EE896_13590).

Further reactions
* 8-Amino-7-(carboxyamino)nonanoate => Dethiobiotin. 8-Amino-7-(carboxyamino)nonanoate + ATP <=> Dethiobiotin + ADP + Orthophosphate (R12934, EC 6.3.3.3). Catalysed by dethiobiotin synthetase: bioD.
* Biotin => Biotinyl-5'-AMP. ATP + Biotin <=> Diphosphate + Biotinyl-5'-AMP (R01074, EC 6.3.4.15). Catalysed by BirA family transcriptional regulator, biotin operon repressor / biotin---[acetyl-CoA-carboxylase] ligase: birA (EE896_18055).
* Biotinyl-5'-AMP => Holo-[carboxylase]. Biotinyl-5'-AMP + Apo-[carboxylase] <=> AMP + Holo-[carboxylase] (R05145, EC 6.3.4.15). Catalysed by BirA family transcriptional regulator, biotin operon repressor / biotin---[acetyl-CoA-carboxylase] ligase: birA.
* Biotin sulfoxide => Biotin. Biotin sulfoxide + NADPH + H+ <=> Biotin + NADP+ + H2O (R10127, EC 1.-.-.-). Catalysed by biotin/methionine sulfoxide reductase: EE896_16905.

Modules complete in this genome
* Biotin biosynthesis, pimeloyl-ACP/CoA => biotin (M00123)
* Pimeloyl-ACP biosynthesis, BioC-BioH pathway, malonyl-ACP => pimeloyl-ACP (M00572)
